Organism: Cenchrus purpureus
Source: MapMan bin assignment (PLAZA 5.0)

Genes assigned to this bin (2):
- GWHGAORA006257
- GWHGAORA049643

MapMan bin: Carbohydrate metabolism > starch metabolism > degradation > hydrolysis and phosphorolysis > plastidial glucanotransferase (DPE1)
Identifier: 3.2.3.3.3
Parent bin: Carbohydrate metabolism > starch metabolism > degradation > hydrolysis and phosphorolysis
